Organism: Brassica oleracea
Source: MapMan bin assignment (PLAZA 5.0)

Genes assigned to this bin (2):
- BolC3t19633H
- BolC5t31288H

MapMan bin: Vesicle trafficking > post-Golgi trafficking > vesicle tethering > RAB5-RAB7-dependent pathway > RAB5 plant-specific effector (PUF2)
Identifier: 22.3.4.5.4
Parent bin: Vesicle trafficking > post-Golgi trafficking > vesicle tethering > RAB5-RAB7-dependent pathway
